L-lysine biosynthesis via DAP pathway in Pseudomonas laurylsulfativorans

Class: Amino-acid biosynthesis. Proteins placed by automatic annotation (unreviewed entries).

Sub-pathway: (S)-tetrahydrodipicolinate from L-aspartate
Step 1 of 4: aspartate kinase (EC 2.7.2.4). Genes: B0D71_28395 (A0A2S3VGF8)
  L-aspartate + ATP = 4-phospho-L-aspartate + ADP [RHEA:23776]
Step 2 of 4: aspartate-semialdehyde dehydrogenase (EC 1.2.1.11). Genes: asd (B0D71_12575, A0A2S3VQS2)
  L-aspartate 4-semialdehyde + phosphate + NADP(+) = 4-phospho-L-aspartate + NADPH + H(+) [RHEA:24284]
Step 3 of 4: 4-hydroxy-tetrahydrodipicolinate synthase (EC 4.3.3.7). Genes: dapA (B0D71_29040, A0A2S3VFP8), dapA (B0D71_09585, A0A2S3VU02)
  L-aspartate 4-semialdehyde + pyruvate = (2S,4S)-4-hydroxy-2,3,4,5-tetrahydrodipicolinate + H2O + H(+) [RHEA:34171]
Step 4 of 4: 4-hydroxy-tetrahydrodipicolinate reductase (EC 1.17.1.8). Genes: dapB (B0D71_06525, A0A2S3VRQ2)
  (S)-2,3,4,5-tetrahydrodipicolinate + NADP(+) + H2O = (2S,4S)-4-hydroxy-2,3,4,5-tetrahydrodipicolinate + NADPH + H(+) [RHEA:35331]
  (S)-2,3,4,5-tetrahydrodipicolinate + NAD(+) + H2O = (2S,4S)-4-hydroxy-2,3,4,5-tetrahydrodipicolinate + NADH + H(+) [RHEA:35323]

Sub-pathway: LL-2,6-diaminopimelate from (S)-tetrahydrodipicolinate (succinylase route)
Step 1 of 3: 2,3,4,5-tetrahydropyridine-2,6-dicarboxylate N-succinyltransferase (EC 2.3.1.117). Genes: dapD (B0D71_08530, A0A2S3VSP7)
  (S)-2,3,4,5-tetrahydrodipicolinate + succinyl-CoA + H2O = (S)-2-succinylamino-6-oxoheptanedioate + CoA [RHEA:17325]
Step 3 of 3: succinyl-diaminopimelate desuccinylase (EC 3.5.1.18). Genes: dapE (B0D71_08505, A0A2S3VSK4)
  N-succinyl-(2S,6S)-2,6-diaminopimelate + H2O = (2S,6S)-2,6-diaminopimelate + succinate [RHEA:22608]

Sub-pathway: DL-2,6-diaminopimelate from LL-2,6-diaminopimelate
Step 1 of 1: diaminopimelate epimerase (EC 5.1.1.7). Genes: dapF (B0D71_17305, A0A2S3VM09)
  (2S,6S)-2,6-diaminopimelate = meso-2,6-diaminopimelate [RHEA:15393]

Sub-pathway: L-lysine from DL-2,6-diaminopimelate
Step 1 of 1: diaminopimelate decarboxylase (EC 4.1.1.20). Genes: lysA (B0D71_17300, A0A2S3VM15)
  meso-2,6-diaminopimelate + H(+) = L-lysine + CO2 [RHEA:15101]
